L-proline degradation into L-glutamate in Rhodotorula taiwanensis

Class: Amino-acid degradation. Proteins placed by automatic annotation (unreviewed entries).

Sub-pathway: L-glutamate from L-proline
Step 2 of 2: L-glutamate gamma-semialdehyde dehydrogenase (EC 1.2.1.88). Genes: BMF94_6927 (A0A2S5AZY2)
  L-glutamate 5-semialdehyde + NAD(+) + H2O = L-glutamate + NADH + 2 H(+) [RHEA:30235]
